Pathway: Lipopolysaccharide biosynthesis - Polaribacter reichenbachii
KEGG pathway prn00540
Organism: Polaribacter reichenbachii (Prokaryotes > Bacteria > Bacteroidota > Polaribacter)
Genes are placed on KEGG's reference pathway by orthology. The organism may not use every step.
Only part of this genome's gene assignments is listed here.
Class: Metabolism > Glycan biosynthesis and metabolism

[KDO2-lipid A biosynthesis, Raetz pathway, LpxL-LpxM type (module M00060, partly present)]
1. UDP-N-acetyl-alpha-D-glucosamine => UDP-3-O-(3-hydroxytetradecanoyl)-N-acetylglucosamine. (3R)-3-Hydroxytetradecanoyl-[acyl-carrier protein] + UDP-N-acetyl-alpha-D-glucosamine <=> Acyl-carrier protein + UDP-3-O-(3-hydroxytetradecanoyl)-N-acetylglucosamine (R04567, EC 2.3.1.129). Catalysed by UDP-N-acetylglucosamine acyltransferase: BW723_15280.
2. UDP-3-O-(3-hydroxytetradecanoyl)-N-acetylglucosamine => UDP-3-O-(3-hydroxytetradecanoyl)-D-glucosamine. UDP-3-O-(3-hydroxytetradecanoyl)-N-acetylglucosamine + H2O <=> UDP-3-O-(3-hydroxytetradecanoyl)-D-glucosamine + Acetate (R04587, EC 3.5.1.108). Catalysed by UDP-3-O-[3-hydroxymyristoyl] N-acetylglucosamine deacetylase / 3-hydroxyacyl-[acyl-carrier-protein] dehydratase: BW723_15285.
3. UDP-3-O-(3-hydroxytetradecanoyl)-D-glucosamine => UDP-2,3-bis(3-hydroxytetradecanoyl)glucosamine. UDP-3-O-(3-hydroxytetradecanoyl)-D-glucosamine + (3R)-3-Hydroxytetradecanoyl-[acyl-carrier protein] <=> UDP-2,3-bis(3-hydroxytetradecanoyl)glucosamine + Acyl-carrier protein (R04550, EC 2.3.1.191). Catalysed by UDP-3-O-[3-hydroxymyristoyl] glucosamine N-acyltransferase: BW723_15270, BW723_15290.
4. UDP-2,3-bis(3-hydroxytetradecanoyl)glucosamine => Lipid X. UDP-2,3-bis(3-hydroxytetradecanoyl)glucosamine + H2O <=> UMP + Lipid X (R04549, EC 3.6.1.54). Catalysed by UDP-2,3-diacylglucosamine hydrolase: BW723_06040.
5. UDP-2,3-bis(3-hydroxytetradecanoyl)glucosamine + Lipid X => Lipid A disaccharide. UDP-2,3-bis(3-hydroxytetradecanoyl)glucosamine + Lipid X <=> UDP + Lipid A disaccharide (R04606, EC 2.4.1.182). Catalysed by lipid-A-disaccharide synthase: BW723_00815.
6. Lipid A disaccharide => 2,3,2'3'-Tetrakis(3-hydroxytetradecanoyl)-D-glucosaminyl-1,6-beta-D-glucosamine 1,4'-bisphosphate. ATP + Lipid A disaccharide <=> ADP + 2,3,2'3'-Tetrakis(3-hydroxytetradecanoyl)-D-glucosaminyl-1,6-beta-D-glucosamine 1,4'-bisphosphate (R04657, EC 2.7.1.130). Catalysed by tetraacyldisaccharide 4'-kinase: BW723_17370.
7. 2,3,2'3'-Tetrakis(3-hydroxytetradecanoyl)-D-glucosaminyl-1,6-beta-D-glucosamine 1,4'-bisphosphate => 3-Deoxy-D-manno-octulosonyl-lipid IV(A). 2,3,2'3'-Tetrakis(3-hydroxytetradecanoyl)-D-glucosaminyl-1,6-beta-D-glucosamine 1,4'-bisphosphate + CMP-3-deoxy-D-manno-octulosonate <=> 3-Deoxy-D-manno-octulosonyl-lipid IV(A) + CMP (R04658, EC 2.4.99.12). Catalysed by 3-deoxy-D-manno-octulosonic-acid transferase: BW723_06715.
8. 3-Deoxy-D-manno-octulosonyl-lipid IV(A) => KDO2-lipid IVA. 3-Deoxy-D-manno-octulosonyl-lipid IV(A) + CMP-3-deoxy-D-manno-octulosonate <=> KDO2-lipid IVA + CMP (R05074, EC 2.4.99.13). Catalysed by 3-deoxy-D-manno-octulosonic-acid transferase: BW723_06715.
9. KDO2-lipid IVA => Lauroyl-KDO2-lipid IV(A). Dodecanoyl-[acyl-carrier protein] + KDO2-lipid IVA <=> Lauroyl-KDO2-lipid IV(A) + Acyl-carrier protein (R05146, EC 2.3.1.241). Catalysed by Kdo2-lipid IVA lauroyltransferase/acyltransferase: BW723_16615.
10. Lauroyl-KDO2-lipid IV(A) => KDO2-lipid A. Reaction R05075.

[Further reactions]
- Octadecanoyl-[acyl-carrier protein] + H. pylori KDO2-lipid IVA <=> Stearoyl-KDO2-lipid IVA + Acyl-carrier protein (R12193, EC 2.3.1.-). Catalysed by Kdo2-lipid IVA lauroyltransferase/acyltransferase: BW723_16615.
- 3-Deoxy-D-manno-octulosonyl-lipid IV(A) + CMP-3-deoxy-D-manno-octulosonate <=> Di[3-deoxy-D-manno-octulosonyl]-lipid IV(A) + CMP (R06285, EC 2.4.99.13). Catalysed by 3-deoxy-D-manno-octulosonic-acid transferase: BW723_06715.
